Ubiquinone biosynthesis in Ensifer adhaerens Casida A

Genome GCF_000697965.2 (Alphaproteobacteria); 6 of 9 orthologous groups present.

- UbiA, 4-hydroxybenzoate polyprenyltransferase (COG0382; EC 2.5.1.39): FA04_RS02465 (WP_034801116.1, 319 aa), FA04_RS05920 (WP_034796036.1, 480 aa), FA04_RS10090 (WP_034793682.1, 304 aa), FA04_RS12715 (WP_051659300.1, 335 aa)
  an all-trans-polyprenyl diphosphate + 4-hydroxybenzoate = a 4-hydroxy-3-(all-trans-polyprenyl)benzoate + diphosphate
- UbiD, 3-polyprenyl-4-hydroxybenzoate decarboxylase catalytic subunit (COG0043; EC 4.1.1.98): FA04_RS23695 (WP_034790612.1, 503 aa), FA04_RS29725 (WP_034791751.1, 457 aa)
  a 4-hydroxy-3-(all-trans-polyprenyl)benzoate + H(+) = a 2-(all-trans-polyprenyl)phenol + CO2
- UbiX, 3-polyprenyl-4-hydroxybenzoate decarboxylase partner subunit (COG0163; EC 2.5.1.129): FA04_RS23690 (WP_034790605.1, 196 aa), FA04_RS29730 (WP_034791753.1, 193 aa)
  dimethylallyl phosphate + FMNH2 = prenylated FMNH2 + phosphate
- UbiH, 2-polyprenyl-6-methoxyphenol hydroxylase (COG0654; EC 1.14.13.240): FA04_RS06245 (WP_034796747.1, 388 aa), FA04_RS06780 (WP_034790950.1, 403 aa), FA04_RS10360 (WP_051659256.1, 426 aa), FA04_RS16985 (WP_034802758.1, 404 aa), FA04_RS20880 (WP_034789577.1, 507 aa), FA04_RS25755 (WP_034805867.1, 390 aa), FA04_RS29470 (WP_034791567.1, 416 aa), FA04_RS32480 (WP_034796264.1, 773 aa)
  a 2-(all-trans-polyprenyl)phenol + NADPH + O2 + H(+) = a 3-(all-trans-polyprenyl)benzene-1,2-diol + NADP(+) + H2O
- AarF, Probable protein kinase of UbiI (COG0661): FA04_RS19750 (WP_034797511.1, 524 aa)
- UbiG, 2-polyprenyl-6-hydroxyphenol methylase (COG2227; EC 2.1.1.222): FA04_RS05965 (WP_051659339.1, 297 aa), FA04_RS09410 (WP_051659275.1, 243 aa), FA04_RS12775 (WP_034793964.1, 383 aa), FA04_RS12795 (WP_034793975.1, 410 aa), FA04_RS13645 (WP_034797712.1, 248 aa), FA04_RS24195 (WP_034798056.1, 241 aa), FA04_RS28060 (WP_051659562.1, 233 aa), FA04_RS31860 (WP_034803387.1, 223 aa)
  a 3-(all-trans-polyprenyl)benzene-1,2-diol + S-adenosyl-L-methionine = a 2-methoxy-6-(all-trans-polyprenyl)phenol + S-adenosyl-L-homocysteine + H(+)
Not found in this genome: UbiC (COG3161), COQ7 (COG2941), COQ4 (COG5031)
